MapMan bin: Carbohydrate metabolism > starch metabolism > biosynthesis > ADP-glucose pyrophosphorylase
Species: Carica papaya
Database: MapMan bin assignment (PLAZA 5.0)
Identifier: 3.2.2.3
Parent bin: Carbohydrate metabolism > starch metabolism > biosynthesis

Genes assigned to this bin (5):
- Cpa.g.sc62.172
- Cpa.g.sc57.53
- Cpa.g.sc147.24
- Cpa.g.sc136.75
- Cpa.g.sc1000.1
